# Base excision repair - Eleginops maclovinus (Patagonian blennie)
KEGG pathway emac03410
Organism: Eleginops maclovinus (Patagonian blennie) (Eukaryotes > Animals > Fishes > other Teleostei)
Genes are placed on KEGG's reference pathway by orthology. The organism may not use every step.
Class: Genetic Information Processing > Replication and repair

Genes:
  pole (134873028): LOW QUALITY PROTEIN: DNA polymerase epsilon catalytic subunit A [K02324; EC 2.7.7.7]
  pole2 (134881612): DNA polymerase epsilon subunit 2 [K02325; EC 2.7.7.7]
  pole3 (134863812): DNA polymerase epsilon subunit 3 [K02326; EC 2.7.7.7]
  pold1 (134877914): DNA polymerase delta catalytic subunit [K02327; EC 2.7.7.7]
  pold2 (134873397): DNA polymerase delta subunit 2 [K02328]
  polb (134874082): DNA polymerase beta [K02330; EC 2.7.7.7, 4.2.99.-]
  polg (134881269): DNA polymerase subunit gamma-1 [K02332; EC 2.7.7.7]
  polg2 (134864224): DNA polymerase gamma 2 [K02333]
  pold3 (134865437): DNA polymerase delta subunit 3 [K03504]
  pold4 (134864245): DNA polymerase delta subunit 4 [K03505]
  pole4 (134869821): DNA polymerase epsilon subunit 4 [K03506; EC 2.7.7.7]
  poll (134865318): DNA polymerase lambda [K03512; EC 2.7.7.7, 4.2.99.-]
  mutyh (134869163): LOW QUALITY PROTEIN: adenine DNA glycosylase [K03575; EC 3.2.2.31]
  unga (134873329): uracil DNA glycosylase a [K03648; EC 3.2.2.27]
  mpg (134878167): DNA-3-methyladenine glycosylase isoform X1 [K03652; EC 3.2.2.21]
  ogg1 (134875212): N-glycosylase\/DNA lyase [K03660; EC 3.2.2.-, 4.2.99.18]
  zgc:110269 (134865411): probable flap endonuclease 1 homolog [K04799; EC 3.1.-.-]
  fen1 (134884121): flap endonuclease 1 [K04799; EC 3.1.-.-]
  pcna (134874052): proliferating cell nuclear antigen [K04802]
  parga (134858462): poly(ADP-ribose) glycohydrolase [K07759; EC 3.2.1.143]
  pargl (134868013): poly(ADP-ribose) glycohydrolase isoform X1 [K07759; EC 3.2.1.143]
  134870731: LOW QUALITY PROTEIN: poly(ADP-ribose) glycohydrolase [K07759; EC 3.2.1.143]
  pnkp (134879683): bifunctional polynucleotide phosphatase\/kinase [K08073; EC 3.1.3.32, 2.7.1.78]
  neil1 (134883094): endonuclease 8-like 1 isoform X1 [K10567; EC 3.2.2.-, 4.2.99.18]
  neil3 (134860224): endonuclease 8-like 3 [K10569; EC 3.2.2.-, 4.2.99.18]
  lig1 (134865484): DNA ligase 1 [K10747; EC 6.5.1.1, 6.5.1.6, 6.5.1.7]
  rfc1 (134864728): replication factor C subunit 1 [K10754]
  rfc4 (134869812): replication factor C subunit 4 [K10755]
  rfc2 (134877753): replication factor C subunit 2 [K10755]
  rfc3 (134872629): replication factor C subunit 3 [K10756]
  rfc5 (134872908): replication factor C subunit 5 [K10756]
  apex1 (134878991): DNA-(apurinic or apyrimidinic site) endonuclease [K10771; EC 3.1.11.2]
  nthl1 (134864427): LOW QUALITY PROTEIN: endonuclease III-like protein 1 [K10773; EC 3.2.2.-, 4.2.99.18]
  lig3 (134872468): DNA ligase 3 [K10776; EC 6.5.1.1]
  parp2 (134865771): poly [ADP-ribose] polymerase 2 [K10798, K28005; EC 2.4.2.-, 2.4.2.30]
  parp4 (134867123): protein mono-ADP-ribosyltransferase PARP4 isoform X1 [K10798; EC 2.4.2.-]
  parp3 (134883406): protein mono-ADP-ribosyltransferase PARP3 [K10798; EC 2.4.2.-]
  smug1 (134882341): single-strand selective monofunctional uracil DNA glycosylase [K10800; EC 3.2.2.-]
  mbd4 (134864487): methyl-CpG-binding domain protein 4 isoform X1 [K10801; EC 3.2.2.-]
  134872561: high mobility group-T protein-like [K10802]
  hmgb1b (134880662): high mobility group protein B1b [K10802]
  xrcc1 (134862090): DNA-repair protein XRCC1 [K10803]
  tdp1 (134862620): tyrosyl-DNA phosphodiesterase 1 [K10862; EC 3.1.4.-]
  aptx (134864459): aprataxin isoform X1 [K10863; EC 3.6.1.70, 3.6.1.71, 3.6.1.72]
  adprs (134881504): ADP-ribosylhydrolase ARH3 [K11687; EC 3.2.1.143]
  134883473: G\/T mismatch-specific thymine DNA glycosylase-like isoform X1 [K20813; EC 3.2.2.29]
  tdg.2 (134884219): G\/T mismatch-specific thymine DNA glycosylase isoform X3 [K20813; EC 3.2.2.29]
  parp1 (134877185): LOW QUALITY PROTEIN: poly [ADP-ribose] polymerase 1 [K24070; EC 2.4.2.30]
